Chromatin organisation > post-translational histone modification > histone lysine methylation > AOD group histone demethylase activities > lysine-specific demethylase (LDL/KDM1)
Trifolium pratense, MapMan bin assignment (PLAZA 5.0)

Identifier: 12.3.3.7.1
Parent bin: Chromatin organisation > post-translational histone modification > histone lysine methylation > AOD group histone demethylase activities

Genes assigned to this bin (4):
TPR.G22708, TPR.G30944, TPR.G35233, TPR.G38591
